MapMan bin: Solute transport
Species: Salvia bowleyana
Database: MapMan bin assignment (PLAZA 5.0)
Identifier: 24
Child terms with annotated genes: Solute transport > primary active transport (194); Solute transport > carrier-mediated transport (864); Solute transport > channels (200); Solute transport > porins (15)

Solute transport > primary active transport (194):
SalBow4G2408, SalBow6G0582, SalBow2G1920, SalBow6G6466, SalBow5G5487, SalBow5G1419, SalBow6G2999, SalBow8G3343, SalBow5G5233, SalBow3G3896, SalBow5G2799, SalBow6G6580, SalBow1G6614, SalBow1G4297, SalBow3G3620, SalBow6G4899, SalBow8G4820, SalBow5G4686, SalBow5G2891, SalBow7G3536, SalBow8G2375, SalBow6G3644, SalBow8G3779, SalBow2G0098, SalBow2G3157,
SalBow7G3790, SalBow6G7172, SalBow5G0975, SalBow2G0774, SalBow6G7100, SalBow1G4343, SalBow2G1224, SalBow3G1286, SalBow7G3127, SalBow1G1076, SalBow6G1073, SalBow6G0637, SalBow3G2918, SalBow1G7531, SalBow4G1785, SalBow6G0358, SalBow7G3600, SalBow6G5780, SalBow1G1374, SalBow8G0221, SalBow6G0711, SalBow1G5380, SalBow4G2424, SalBow8G4161, SalBow3G3597,
SalBow1G2626, SalBow8G1454, SalBow5G5493, SalBow8G0490, SalBow2G3624, SalBow8G3471, SalBow7G0242, SalBow8G0080, SalBow3G0202, SalBow4G0196, SalBow8G2373, SalBow4G2905, SalBow5G1460, SalBow6G4175, SalBow3G0352, SalBow5G1415, SalBow7G3451, SalBow6G0428, SalBow1G8181, SalBow4G2663, SalBow2G1989, SalBow6G0216, SalBow6G4985, SalBow2G1054, SalBow6G3149,
SalBow7G2948, SalBow5G3202, SalBow3G3797, SalBow5G3913, SalBow6G5705, SalBow2G2553, SalBow1G3122, SalBow5G5500, SalBow4G3114, SalBow6G4892, SalBow6G4246, SalBow5G0660, SalBow6G0193, SalBow7G1316, SalBow8G3732, SalBow8G1312, SalBow1G4378, SalBow8G1562, SalBow8G3289, SalBow1G5849, SalBow7G1183, SalBow8G5226, SalBow8G3372, SalBow4G1369, SalBow6G0152,
SalBow4G0617, SalBow7G3010, SalBow1G1999, SalBow6G5426, SalBow4G0001, SalBow7G0365, SalBow3G4292, SalBow1G5060, SalBow7G4269, SalBow6G0383, SalBow7G3354, SalBow2G3142, SalBow4G2714, SalBow3G0476, SalBow6G4843, SalBow3G2749, SalBow3G2757, SalBow3G3929, SalBow3G0830, SalBow4G3271, SalBow5G3884, SalBow6G6952, SalBow6G2393, SalBow8G2249, SalBow4G0669,
SalBow6G4327, SalBow4G1055, SalBow6G2913, SalBow4G2768, SalBow4G3193, SalBow6G1344, SalBow3G1872, SalBow2G2462, SalBow1G2470, SalBow5G0065, SalBow8G0632, SalBow5G5703, SalBow7G2157, SalBow2G1865, SalBow6G0702, SalBow1G5328, SalBow8G4307, SalBow8G4930, SalBow5G0087, SalBow7G0004, SalBow6G3801, SalBow4G1487, SalBow4G2589, SalBow6G2118, SalBow1G1281,
SalBow6G0260, SalBow3G2276, SalBow6G1192, SalBow1G4818, SalBow2G1521, SalBow5G1685, SalBow3G3726, SalBow3G0358, SalBow8G4079, SalBow1G7436, SalBow4G2416, SalBow8G1208, SalBow4G1435, SalBow5G2294, SalBow2G0552, SalBow2G0734, SalBow6G3228, SalBow8G1630, SalBow5G1033, SalBow8G1252, SalBow8G0685, SalBow8G1046, SalBow8G2699, SalBow6G5591, SalBow3G0747,
SalBow5G0539, SalBow2G2539, SalBow8G1963, SalBow1G3231, SalBow5G3505, SalBow8G4811, SalBow2G0637, SalBow7G1085, SalBow1G3564, SalBow8G2815, SalBow8G4398, SalBow5G3650, SalBow6G2909, SalBow5G0863, SalBow7G2991, SalBow8G4072, SalBow3G3434, SalBow6G7025, SalBow3G2777

Solute transport > carrier-mediated transport (864):
SalBow1G0086, SalBow1G0127, SalBow1G0262, SalBow1G0335, SalBow1G0385, SalBow1G0461, SalBow1G0611, SalBow1G0637, SalBow1G0673, SalBow1G0747, SalBow1G1021, SalBow1G1066, SalBow1G1256, SalBow1G1321, SalBow1G1416, SalBow1G1424, SalBow1G1435, SalBow1G1460, SalBow1G1728, SalBow1G1967, SalBow1G1991, SalBow1G2027, SalBow1G2036, SalBow1G2176, SalBow1G2196,
SalBow1G2300, SalBow1G2332, SalBow1G2438, SalBow1G2467, SalBow1G2564, SalBow1G2611, SalBow1G2698, SalBow1G2939, SalBow1G2974, SalBow1G2979, SalBow1G2983, SalBow1G3148, SalBow1G3203, SalBow1G3261, SalBow1G3312, SalBow1G3315, SalBow1G3412, SalBow1G3425, SalBow1G3692, SalBow1G3834, SalBow1G3851, SalBow1G4040, SalBow1G4114, SalBow1G4171, SalBow1G4183,
SalBow1G4248, SalBow1G4357, SalBow1G4363, SalBow1G4366, SalBow1G4398, SalBow1G4468, SalBow1G4586, SalBow1G4769, SalBow1G4772, SalBow1G4844, SalBow1G4857, SalBow1G4925, SalBow1G4931, SalBow1G5121, SalBow1G5133, SalBow1G5194, SalBow1G5330, SalBow1G5423, SalBow1G5501, SalBow1G5578, SalBow1G5637, SalBow1G5674, SalBow1G5679, SalBow1G5692, SalBow1G5700,
SalBow1G5736, SalBow1G5829, SalBow1G5855, SalBow1G6015, SalBow1G6132, SalBow1G6159, SalBow1G6293, SalBow1G6375, SalBow1G6427, SalBow1G6469, SalBow1G6485, SalBow1G6539, SalBow1G6736, SalBow1G7150, SalBow1G7182, SalBow1G7329, SalBow1G7582, SalBow1G7630, SalBow1G7648, SalBow1G7686, SalBow1G7723, SalBow1G7823, SalBow1G7879, SalBow1G7971, SalBow1G7996,
SalBow1G8061, SalBow1G8258, SalBow1G8274, SalBow1G8336, SalBow1G8440, SalBow1G8589, SalBow1G8667, SalBow1G8703, SalBow2G0085, SalBow2G0092, SalBow2G0216, SalBow2G0255, SalBow2G0271, SalBow2G0278, SalBow2G0350, SalBow2G0416, SalBow2G0431, SalBow2G0447, SalBow2G0458, SalBow2G0483, SalBow2G0506, SalBow2G0614, SalBow2G0635, SalBow2G0651, SalBow2G0729,
SalBow2G0750, SalBow2G0768, SalBow2G0831, SalBow2G0887, SalBow2G1022, SalBow2G1057, SalBow2G1062, SalBow2G1086, SalBow2G1124, SalBow2G1231, SalBow2G1259, SalBow2G1398, SalBow2G1422, SalBow2G1426, SalBow2G1473, SalBow2G1497, SalBow2G1570, SalBow2G1680, SalBow2G1706, SalBow2G1726, SalBow2G1764, SalBow2G1778, SalBow2G1983, SalBow2G1990, SalBow2G2045,
SalBow2G2134, SalBow2G2182, SalBow2G2293, SalBow2G2309, SalBow2G2321, SalBow2G2392, SalBow2G2457, SalBow2G2485, SalBow2G2509, SalBow2G2512, SalBow2G2582, SalBow2G2617, SalBow2G2637, SalBow2G2684, SalBow2G2743, SalBow2G2827, SalBow2G2857, SalBow2G2862, SalBow2G2871, SalBow2G2885, SalBow2G2925, SalBow2G2981, SalBow2G3020, SalBow2G3041, SalBow2G3055,
SalBow2G3202, SalBow2G3258, SalBow2G3279, SalBow2G3286, SalBow2G3309, SalBow2G3318, SalBow2G3452, SalBow2G3458, SalBow2G3561, SalBow2G3594, SalBow3G0017, SalBow3G0030, SalBow3G0063, SalBow3G0123, SalBow3G0148, SalBow3G0172, SalBow3G0252, SalBow3G0294, SalBow3G0324, SalBow3G0347, SalBow3G0393, SalBow3G0404, SalBow3G0493, SalBow3G0510, SalBow3G0530,
SalBow3G0562, SalBow3G0579, SalBow3G0589, SalBow3G0609, SalBow3G0628, SalBow3G0641, SalBow3G0662, SalBow3G0681, SalBow3G0694, SalBow3G0769, SalBow3G0810, SalBow3G0826, SalBow3G0922, SalBow3G0950, SalBow3G0968, SalBow3G0997, SalBow3G1045, SalBow3G1077, SalBow3G1081, SalBow3G1103, SalBow3G1137, SalBow3G1231, SalBow3G1276, SalBow3G1346, SalBow3G1392,
SalBow3G1412, SalBow3G1469, SalBow3G1485, SalBow3G1489, SalBow3G1549, SalBow3G1699, SalBow3G1759, SalBow3G1777, SalBow3G1878, SalBow3G1906, SalBow3G1923, SalBow3G1943, SalBow3G1987, SalBow3G1990, SalBow3G2097, SalBow3G2134, SalBow3G2182, SalBow3G2233, SalBow3G2391, SalBow3G2399, SalBow3G2419, SalBow3G2556, SalBow3G2691, SalBow3G2713, SalBow3G2727,
SalBow3G2737, SalBow3G2796, SalBow3G2813, SalBow3G2825, SalBow3G2976, SalBow3G3080, SalBow3G3082, SalBow3G3142, SalBow3G3168, SalBow3G3262, SalBow3G3302, SalBow3G3312, SalBow3G3319, SalBow3G3398, SalBow3G3465, SalBow3G3633, SalBow3G3649, SalBow3G3672, SalBow3G3678, SalBow3G3703, SalBow3G3705, SalBow3G3782, SalBow3G3803, SalBow3G3807, SalBow3G3834,
SalBow3G4080, SalBow3G4169, SalBow3G4170, SalBow3G4188, SalBow3G4269, SalBow3G4283, SalBow3G4300, SalBow3G4312, SalBow3G4372, SalBow3G4381, SalBow3G4402, SalBow3G4491, SalBow3G4498, SalBow3G4576, SalBow3G4597, SalBow3G4600, SalBow3G4620, SalBow4G0067, SalBow4G0171, SalBow4G0214, SalBow4G0228, SalBow4G0257, SalBow4G0569, SalBow4G0609, SalBow4G0689,
SalBow4G0739, SalBow4G0783, SalBow4G0802, SalBow4G0941, SalBow4G1033, SalBow4G1047, SalBow4G1052, SalBow4G1061, SalBow4G1098, SalBow4G1149, SalBow4G1169, SalBow4G1313, SalBow4G1319, SalBow4G1328, SalBow4G1432, SalBow4G1454, SalBow4G1603, SalBow4G1648, SalBow4G1654, SalBow4G1679, SalBow4G1724, SalBow4G1836, SalBow4G1895, SalBow4G1899, SalBow4G1903,
SalBow4G1926, SalBow4G1948, SalBow4G2046, SalBow4G2108, SalBow4G2139, SalBow4G2272, SalBow4G2368, SalBow4G2391, SalBow4G2451, SalBow4G2496, SalBow4G2561, SalBow4G2618, SalBow4G2631, SalBow4G2713, SalBow4G2874, SalBow4G2925, SalBow4G2961, SalBow4G2996, SalBow4G3003, SalBow4G3021, SalBow4G3110, SalBow4G3181, SalBow4G3210, SalBow4G3221, SalBow5G0017,
SalBow5G0071, SalBow5G0088, SalBow5G0145, SalBow5G0163, SalBow5G0174, SalBow5G0181, SalBow5G0195, SalBow5G0205, SalBow5G0258, SalBow5G0349, SalBow5G0377, SalBow5G0383, SalBow5G0429, SalBow5G0477, SalBow5G0630, SalBow5G0835, SalBow5G0925, SalBow5G1013, SalBow5G1054, SalBow5G1090, SalBow5G1091, SalBow5G1204, SalBow5G1223, SalBow5G1289, SalBow5G1348,
SalBow5G1365, SalBow5G1406, SalBow5G1461, SalBow5G1483, SalBow5G1486, SalBow5G1627, SalBow5G1656, SalBow5G1802, SalBow5G1828, SalBow5G1879, SalBow5G1934, SalBow5G2029, SalBow5G2069, SalBow5G2083, SalBow5G2160, SalBow5G2169, SalBow5G2185, SalBow5G2258, SalBow5G2277, SalBow5G2285, SalBow5G2388, SalBow5G2430, SalBow5G2480, SalBow5G2501, SalBow5G2532,
SalBow5G2554, SalBow5G2626, SalBow5G2641, SalBow5G2686, SalBow5G2712, SalBow5G2814, SalBow5G2828, SalBow5G2834, SalBow5G2865, SalBow5G2868, SalBow5G2888, SalBow5G2903, SalBow5G3009, SalBow5G3067, SalBow5G3098, SalBow5G3108, SalBow5G3149, SalBow5G3164, SalBow5G3211, SalBow5G3242, SalBow5G3253, SalBow5G3303, SalBow5G3325, SalBow5G3353, SalBow5G3373,
SalBow5G3392, SalBow5G3501, SalBow5G3566, SalBow5G3590, SalBow5G3634, SalBow5G3807, SalBow5G3840, SalBow5G3907, SalBow5G3929, SalBow5G3964, SalBow5G3968, SalBow5G3973, SalBow5G4000, SalBow5G4006, SalBow5G4008, SalBow5G4026, SalBow5G4030, SalBow5G4034, SalBow5G4082, SalBow5G4092, SalBow5G4126, SalBow5G4197, SalBow5G4258, SalBow5G4274, SalBow5G4281,
SalBow5G4321, SalBow5G4323, SalBow5G4406, SalBow5G4460, SalBow5G4490, SalBow5G4523, SalBow5G4687, SalBow5G4706, SalBow5G4727, SalBow5G4733, SalBow5G4740, SalBow5G4789, SalBow5G4805, SalBow5G4851, SalBow5G4867, SalBow5G4924, SalBow5G4952, SalBow5G4968, SalBow5G5005, SalBow5G5014, SalBow5G5022, SalBow5G5054, SalBow5G5066, SalBow5G5084, SalBow5G5134,
SalBow5G5177, SalBow5G5188, SalBow5G5225, SalBow5G5273, SalBow5G5299, SalBow5G5334, SalBow5G5338, SalBow5G5359, SalBow5G5395, SalBow5G5420, SalBow5G5438, SalBow5G5530, SalBow5G5570, SalBow5G5613, SalBow5G5618, SalBow5G5668, SalBow5G5707, SalBow5G5731, SalBow6G0022, SalBow6G0080, SalBow6G0081, SalBow6G0156, SalBow6G0162, SalBow6G0231, SalBow6G0268,
SalBow6G0270, SalBow6G0353, SalBow6G0356, SalBow6G0538, SalBow6G0606, SalBow6G0634, SalBow6G0740, SalBow6G0764, SalBow6G0769, SalBow6G0831, SalBow6G0852, SalBow6G0877, SalBow6G0891, SalBow6G0980, SalBow6G0987, SalBow6G1120, SalBow6G1210, SalBow6G1243, SalBow6G1301, SalBow6G1318, SalBow6G1353, SalBow6G1389, SalBow6G1482, SalBow6G1493, SalBow6G1497,
SalBow6G1532, SalBow6G1556, SalBow6G1581, SalBow6G1646, SalBow6G1706, SalBow6G1721, SalBow6G1741, SalBow6G1760, SalBow6G1800, SalBow6G1812, SalBow6G1904, SalBow6G1978, SalBow6G2023, SalBow6G2137, SalBow6G2189, SalBow6G2214, SalBow6G2246, SalBow6G2255, SalBow6G2326, SalBow6G2355, SalBow6G2444, SalBow6G2455, SalBow6G2493, SalBow6G2575, SalBow6G2755,
SalBow6G2778, SalBow6G2813, SalBow6G2899, SalBow6G2929, SalBow6G2942, SalBow6G3073, SalBow6G3092, SalBow6G3104, SalBow6G3129, SalBow6G3190, SalBow6G3261, SalBow6G3291, SalBow6G3302, SalBow6G3313, SalBow6G3364, SalBow6G3368, SalBow6G3436, SalBow6G3667, SalBow6G3764, SalBow6G3819, SalBow6G3820, SalBow6G3911, SalBow6G3971, SalBow6G4008, SalBow6G4241,
SalBow6G4303, SalBow6G4304, SalBow6G4415, SalBow6G4435, SalBow6G4468, SalBow6G4485, SalBow6G4541, SalBow6G4579, SalBow6G4598, SalBow6G4650, SalBow6G4659, SalBow6G4744, SalBow6G4759, SalBow6G4784, SalBow6G4820, SalBow6G4837, SalBow6G4850, SalBow6G4987, SalBow6G5165, SalBow6G5169, SalBow6G5260, SalBow6G5328, SalBow6G5352, SalBow6G5369, SalBow6G5397,
SalBow6G5434, SalBow6G5441, SalBow6G5614, SalBow6G5631, SalBow6G5659, SalBow6G5690, SalBow6G5731, SalBow6G5734, SalBow6G5861, SalBow6G5987, SalBow6G6002, SalBow6G6034, SalBow6G6087, SalBow6G6128, SalBow6G6165, SalBow6G6291, SalBow6G6325, SalBow6G6395, SalBow6G6515, SalBow6G6517, SalBow6G6544, SalBow6G6637, SalBow6G6672, SalBow6G6767, SalBow6G6770,
SalBow6G6795, SalBow6G6827, SalBow6G6836, SalBow6G6867, SalBow6G7084, SalBow6G7094, SalBow6G7143, SalBow6G7154, SalBow7G0015, SalBow7G0028, SalBow7G0158, SalBow7G0215, SalBow7G0220, SalBow7G0228, SalBow7G0285, SalBow7G0341, SalBow7G0345, SalBow7G0362, SalBow7G0371, SalBow7G0386, SalBow7G0394, SalBow7G0418, SalBow7G0496, SalBow7G0498, SalBow7G0506,
SalBow7G0508, SalBow7G0514, SalBow7G0574, SalBow7G0642, SalBow7G0648, SalBow7G0686, SalBow7G0732, SalBow7G0767, SalBow7G0818, SalBow7G0835, SalBow7G0849, SalBow7G0862, SalBow7G0869, SalBow7G0872, SalBow7G0956, SalBow7G0987, SalBow7G0992, SalBow7G1044, SalBow7G1070, SalBow7G1087, SalBow7G1110, SalBow7G1124, SalBow7G1149, SalBow7G1248, SalBow7G1280,
SalBow7G1297, SalBow7G1399, SalBow7G1457, SalBow7G1506, SalBow7G1534, SalBow7G1544, SalBow7G1552, SalBow7G1641, SalBow7G1736, SalBow7G1756, SalBow7G1778, SalBow7G1910, SalBow7G1920, SalBow7G1984, SalBow7G2017, SalBow7G2091, SalBow7G2118, SalBow7G2119, SalBow7G2160, SalBow7G2168, SalBow7G2180, SalBow7G2184, SalBow7G2192, SalBow7G2261, SalBow7G2267,
SalBow7G2306, SalBow7G2322, SalBow7G2390, SalBow7G2415, SalBow7G2513, SalBow7G2542, SalBow7G2581, SalBow7G2582, SalBow7G2638, SalBow7G2663, SalBow7G2667, SalBow7G2674, SalBow7G2698, SalBow7G2700, SalBow7G2709, SalBow7G2873, SalBow7G2906, SalBow7G2911, SalBow7G2987, SalBow7G3033, SalBow7G3036, SalBow7G3134, SalBow7G3235, SalBow7G3253, SalBow7G3285,
SalBow7G3378, SalBow7G3434, SalBow7G3438, SalBow7G3486, SalBow7G3514, SalBow7G3563, SalBow7G3574, SalBow7G3667, SalBow7G3681, SalBow7G3694, SalBow7G3699, SalBow7G3753, SalBow7G3807, SalBow7G3868, SalBow7G3933, SalBow7G3935, SalBow7G3969, SalBow7G4016, SalBow7G4018, SalBow7G4059, SalBow7G4085, SalBow7G4097, SalBow7G4139, SalBow7G4233, SalBow7G4285,
SalBow7G4293, SalBow7G4295, SalBow7G4367, SalBow7G4398, SalBow7G4482, SalBow7G4536, SalBow7G4588, SalBow7G4590, SalBow7G4678, SalBow7G4689, SalBow7G4705, SalBow7G4765, SalBow7G4810, SalBow8G0002, SalBow8G0026, SalBow8G0048, SalBow8G0067, SalBow8G0115, SalBow8G0163, SalBow8G0246, SalBow8G0410, SalBow8G0695, SalBow8G0737, SalBow8G0747, SalBow8G0858,
SalBow8G0876, SalBow8G0916, SalBow8G1052, SalBow8G1376, SalBow8G1464, SalBow8G1468, SalBow8G1501, SalBow8G1507, SalBow8G1529, SalBow8G1531, SalBow8G1556, SalBow8G1636, SalBow8G1661, SalBow8G1960, SalBow8G1991, SalBow8G2123, SalBow8G2142, SalBow8G2149, SalBow8G2182, SalBow8G2215, SalBow8G2429, SalBow8G2498, SalBow8G2584, SalBow8G2617, SalBow8G2621,
SalBow8G2663, SalBow8G2694, SalBow8G2861, SalBow8G2888, SalBow8G2892, SalBow8G2989, SalBow8G3046, SalBow8G3055, SalBow8G3065, SalBow8G3081, SalBow8G3088, SalBow8G3105, SalBow8G3223, SalBow8G3256, SalBow8G3339, SalBow8G3347, SalBow8G3358, SalBow8G3541, SalBow8G3542, SalBow8G3564, SalBow8G3591, SalBow8G3713, SalBow8G3829, SalBow8G3892, SalBow8G3909,
SalBow8G3932, SalBow8G3966, SalBow8G3971, SalBow8G3979, SalBow8G3984, SalBow8G3987, SalBow8G4043, SalBow8G4260, SalBow8G4316, SalBow8G4317, SalBow8G4389, SalBow8G4399, SalBow8G4402, SalBow8G4470, SalBow8G4517, SalBow8G4614, SalBow8G4698, SalBow8G4719, SalBow8G4770, SalBow8G4854, SalBow8G4878, SalBow8G4892, SalBow8G5006, SalBow8G5020, SalBow8G5029,
SalBow8G5052, SalBow8G5083, SalBow8G5134, SalBow8G5136, SalBow8G5156, SalBow8G5174, SalBow8G5304, SalBow8G5342, SalBow8G5361, SalBow8G5445, SalBow8G5455, SalBow8G5509, SalBow8G5579, SalBow8G5603

Solute transport > channels (200):
SalBow1G0286, SalBow1G0517, SalBow1G0934, SalBow1G1055, SalBow1G1307, SalBow1G1495, SalBow1G1503, SalBow1G1524, SalBow1G1715, SalBow1G1794, SalBow1G1830, SalBow1G2086, SalBow1G2224, SalBow1G2999, SalBow1G3138, SalBow1G3420, SalBow1G4242, SalBow1G4325, SalBow1G5159, SalBow1G5392, SalBow1G5626, SalBow1G5931, SalBow1G6006, SalBow1G6075, SalBow1G6090,
SalBow1G6273, SalBow1G6921, SalBow1G7131, SalBow1G7300, SalBow1G7793, SalBow1G8115, SalBow1G8149, SalBow1G8713, SalBow2G0648, SalBow2G1081, SalBow2G1414, SalBow2G1417, SalBow2G1596, SalBow2G1722, SalBow2G2140, SalBow2G2277, SalBow2G2355, SalBow2G2459, SalBow2G2750, SalBow2G3158, SalBow2G3405, SalBow2G3581, SalBow3G0409, SalBow3G0410, SalBow3G0456,
SalBow3G0895, SalBow3G0945, SalBow3G1253, SalBow3G1269, SalBow3G1339, SalBow3G1368, SalBow3G1444, SalBow3G2081, SalBow3G2199, SalBow3G2485, SalBow3G2609, SalBow3G2611, SalBow3G2622, SalBow3G2778, SalBow3G2963, SalBow3G3022, SalBow3G3042, SalBow3G3223, SalBow3G3307, SalBow3G3515, SalBow3G4638, SalBow4G0127, SalBow4G0370, SalBow4G0384, SalBow4G0397,
SalBow4G0528, SalBow4G0708, SalBow4G0774, SalBow4G0843, SalBow4G0912, SalBow4G1003, SalBow4G1006, SalBow4G1041, SalBow4G1284, SalBow4G1448, SalBow4G1627, SalBow4G1672, SalBow4G1703, SalBow4G1728, SalBow4G1859, SalBow4G1974, SalBow4G2084, SalBow4G2316, SalBow4G2484, SalBow4G2746, SalBow4G2832, SalBow4G2993, SalBow4G3310, SalBow5G0075, SalBow5G0077,
SalBow5G0179, SalBow5G0530, SalBow5G0696, SalBow5G1112, SalBow5G1412, SalBow5G1660, SalBow5G2144, SalBow5G2271, SalBow5G2383, SalBow5G2415, SalBow5G2729, SalBow5G2853, SalBow5G2987, SalBow5G3186, SalBow5G3475, SalBow5G3493, SalBow5G3826, SalBow5G3899, SalBow5G4195, SalBow5G4524, SalBow5G4646, SalBow5G4679, SalBow5G4884, SalBow5G4986, SalBow5G5653,
SalBow6G0032, SalBow6G0494, SalBow6G0735, SalBow6G0793, SalBow6G1258, SalBow6G1290, SalBow6G1512, SalBow6G1745, SalBow6G2672, SalBow6G3148, SalBow6G3449, SalBow6G3738, SalBow6G4152, SalBow6G4533, SalBow6G4619, SalBow6G5133, SalBow6G5329, SalBow6G5344, SalBow6G5880, SalBow6G5911, SalBow6G5971, SalBow6G6010, SalBow6G6351, SalBow6G6658, SalBow6G6722,
SalBow6G6912, SalBow6G6935, SalBow6G7014, SalBow6G7045, SalBow6G7210, SalBow7G0185, SalBow7G0319, SalBow7G0329, SalBow7G0659, SalBow7G0688, SalBow7G0833, SalBow7G1154, SalBow7G1466, SalBow7G1522, SalBow7G1765, SalBow7G2002, SalBow7G2182, SalBow7G2200, SalBow7G2208, SalBow7G2831, SalBow7G3508, SalBow7G4014, SalBow7G4339, SalBow7G4393, SalBow7G4397,
SalBow7G4724, SalBow7G4851, SalBow8G0013, SalBow8G0173, SalBow8G0505, SalBow8G1050, SalBow8G1165, SalBow8G1327, SalBow8G1357, SalBow8G1430, SalBow8G1910, SalBow8G2125, SalBow8G2282, SalBow8G2976, SalBow8G3015, SalBow8G3367, SalBow8G3537, SalBow8G3621, SalBow8G4014, SalBow8G4368, SalBow8G4447, SalBow8G4480, SalBow8G4936, SalBow8G5060, SalBow8G5135

Solute transport > porins (15):
- SalBow5G3478
- SalBow1G0195
- SalBow5G1797
- SalBow6G5077
- SalBow7G3092
- SalBow3G0215
- SalBow4G0245
- SalBow8G4534
- SalBow1G7211
- SalBow7G2089
- SalBow2G0272
- SalBow5G2770
- SalBow1G5372
- SalBow7G0166
- SalBow3G1744
